4 hydroxyphenylacetate catabolism in Nocardia donostiensis W9944
Subsystem of EMBL GEMs Nocardia donostiensis W9944, a genome-scale metabolic model of Nocardia donostiensis W9944. It holds 4 reactions and 2 genes.
The model file names no subsystems; reactions are grouped by the subsystem or pathway that their identifiers have in BiGG, VMH, KEGG or MetaCyc, so a group may be only a fragment of its pathway.

1. 4 hydroxyphenylacetate 3 monooxygenase FADH2 (4HOXPACMOF), EC 1.14.14.9
   FADH2 + O2 + 4-Hydroxyphenylacetate => FAD + H2O + 3-4-Dihydroxyphenylacetate  (cytosol)
   Genes: WP_077116317.1

2. 3 4 dihydroxyphenylacetate 2 3 dioxygenase (DHPDO), EC 1.13.11.15
   O2 + 3-4-Dihydroxyphenylacetate => H+ + 2-Hydroxy-5-carboxymethylmuconate-Semialdehyde  (cytosol)

3. 5 carboxymethyl 2 hydroxymuconate delta isomerase (CMHMI), EC 5.3.3.10
   5-Carboxymethyl-2-hydroxymuconate => 5-Carboxy-2-oxohept-3-enedioate  (cytosol)

4. 5 carboxy 2 oxohept 3 enedioate decarboxylation (OPTCCL)
   H+ + 5-Carboxy-2-oxohept-3-enedioate => CO2 + 2-Hydroxyhepta-2-4-dienedioate  (cytosol)
   Genes: WP_077115829.1

Genes: WP_077116317.1, WP_077115829.1